MapMan bin: Solute transport > channels > VIC superfamily > cation channel (DMI1)
Species: Digitaria exilis
Database: MapMan bin assignment (PLAZA 5.0)
Identifier: 24.3.2.5
Parent bin: Solute transport > channels > VIC superfamily

Genes assigned to this bin (6):
Dexi5A01G0033660, Dexi5B01G0033830, Dexi9A01G0001460, Dexi9B01G0001370, Dexi9B01G0045690, DexiUA01G0023240
